Cholesterol metabolism in Variovorax paradoxus H108
Subsystem of AGORA2 Variovorax paradoxus H108, a genome-scale metabolic model of Variovorax paradoxus H108, version 2.01. It holds 4 reactions and 3 genes.

1. Dimethylallyltranstransferase, EC 2.5.1.1
   Dimethylallyl diphosphate + Isopentenyl diphosphate => Geranyl diphosphate + Diphosphate  (cytosol)
   Genes: APR47_RS15250 and APR47_RS02395 and unknown genes

2. Geranyltranstransferase, EC 2.5.1.10
   Geranyl diphosphate + Isopentenyl diphosphate => Farnesyl diphosphate + Diphosphate  (cytosol)
   Genes: unknown gene and APR47_RS02395 and APR47_RS15250 and unknown gene

3. Farnesyltranstransferase, EC 2.5.1.29
   Farnesyl diphosphate + Isopentenyl diphosphate => 2-trans,6-trans,10-trans-geranylgeranyl diphosphate(3-) + Diphosphate  (cytosol)
   Genes: APR47_RS15250

4. Farnesyltranstransferase (Trans, Trans, Cis-Geranylgeranyl Diphosphate-Generating), EC 2.5.1.-
   Farnesyl diphosphate + Isopentenyl diphosphate => Diphosphate + trans,trans,cis-Geranylgeranyl diphosphate  (cytosol)
   Genes: APR47_RS20395